Vitamin B2 metabolism in Bifidobacterium pseudolongum subsp Pseudolongum DSM 20099
Subsystem of AGORA2 Bifidobacterium pseudolongum subsp Pseudolongum DSM 20099, a genome-scale metabolic model of Bifidobacterium pseudolongum subsp Pseudolongum DSM 20099, version 2.01. It holds 4 reactions and 4 genes.

reaction | equation | compartment | EC | gene rule | PMID
FERO: Ferroxidase | 4 Fe2+ + 4 proton + O2 → 4 Fe3+ + 2 Water | cytosol | 1.16.3.1 | g.239965.CDS.1506 | -
GTPDPK: GTP diphosphokinase | ATP + GTP → AMP + Guanosine 3-diphosphate 5-triphosphate + proton | cytosol | 2.7.6.5 | g.239965.CDS.452 or g.239965.CDS.746 | -
RBFK: Riboflavin Kinase | ATP + Riboflavin → ADP + FMN + proton | cytosol | 2.7.1.26 | g.239965.CDS.535 and g.239965.CDS.535 | -
FMNAT: FMN Adenylyltransferase | ATP + FMN + proton → Flavin adenine dinucleotide oxidized + Diphosphate | cytosol | 2.7.7.2 | g.239965.CDS.535 and g.239965.CDS.535 | -

Genes: g.239965.CDS.1506, g.239965.CDS.535, g.239965.CDS.452, g.239965.CDS.746